AGORA2 Citrobacter freundii ERR2221339: Lipopolysaccharide biosynthesis
Organism: Citrobacter freundii ERR2221339
30 reactions and 20 genes.

1. 3-deoxy-D-manno-octulosonic-acid 8-phosphate synthease, reversible (KDOPSr), EC 2.5.1.55
   D-Arabinose 5-phosphate + Water + Phosphoenolpyruvate <-> 3-Deoxy-D-manno-octulosonate 8-phosphate + hydrogenphosphate  (cytosol)
   Genes: ERR2221339.contigs.RAST.CDS.4566
   MetaNetX MNXR3176

2. 3-deoxy-manno-octulosonate-8-phosphatase (KDOPP), EC 3.1.3.45
   Water + 3-Deoxy-D-manno-octulosonate 8-phosphate -> 3-Deoxy-D-manno-2-octulosonate + hydrogenphosphate  (cytosol)
   Genes: ERR2221339.contigs.RAST.CDS.2309
   MetaNetX MNXR3175

3. 3-deoxy-manno-octulosonate cytidylyltransferase (KDOCT2), EC 2.7.7.38
   CTP + 3-Deoxy-D-manno-2-octulosonate -> CMP-3-deoxy-D-manno-octulosonate + Diphosphate  (cytosol)
   Genes: ERR2221339.contigs.RAST.CDS.3612
   MetaNetX MNXR69298

4. 3-deoxy-D-manno-octulosonic acid transferase (CDOSKT), EC 2.4.99.13
   CMP-3-deoxy-D-manno-octulosonate + KDO-lipid IV(A) <-> CMP + proton + KDO(2)-lipid IV(A)  (cytosol)
   MetaNetX MNXR3620

5. Endotoxin Synthesis (lauroyl transferase) (EDTXS1), EC 2.3.1.-
   Dodecanoyl-ACP (n-C12:0ACP) + KDO(2)-lipid IV(A) -> acyl carrier protein + KDO(2)-lipid IV(A) with laurate  (cytosol)
   Genes: ERR2221339.contigs.RAST.CDS.4715 or ERR2221339.contigs.RAST.CDS.3434 or ERR2221339.contigs.RAST.CDS.3140
   MetaNetX MNXR37169

6. Endotoxin Synthesis (myristoyl transferase) (EDTXS2), EC 2.3.1.-
   KDO(2)-lipid IV(A) with laurate + Myristoyl-ACP (n-C14:0ACP) -> acyl carrier protein + KDO(2)-lipid (A)  (cytosol)
   MetaNetX MNXR26675

7. heptosyltransferase I (LPS core synthesis) (HEPT1), EC 2.4.1.-
   ADP-L-glycero-D-manno-heptose + KDO(2)-lipid (A) -> ADP + proton + heptosyl-kdo2-lipidA  (cytosol)
   Genes: ERR2221339.contigs.RAST.CDS.1886
   MetaNetX MNXR2941

8. heptosyltransferase II (LPS core synthesis) (HEPT2), EC 2.4.1.-
   ADP-L-glycero-D-manno-heptose + heptosyl-kdo2-lipidA -> ADP + proton + heptosyl-heptosyl-kdo2-lipidA  (cytosol)
   Genes: ERR2221339.contigs.RAST.CDS.1885
   MetaNetX MNXR2942

9. LPS heptose kinase I (LPS core synthesis) (HEPK1), EC 2.7.1.166
   ATP + heptosyl-heptosyl-kdo2-lipidA -> ADP + proton + phospho-heptosyl-heptosyl-kdo2-lipidA  (cytosol)
   Genes: ERR2221339.contigs.RAST.CDS.1888
   MetaNetX MNXR69227

10. heptosyltransferase III (LPS core synthesis) (HEPT3), EC 2.4.1.-
   ADP-L-glycero-D-manno-heptose + phospho-heptosyl-heptosyl-kdo2-lipidA -> ADP + proton + heptosyl-phospho-heptosyl-heptosyl-kdo2-lipidA  (cytosol)
   Genes: ERR2221339.contigs.RAST.CDS.1890
   MetaNetX MNXR83108

11. LPS heptose kinase II (LPS core synthesis) (HEPK2), EC 2.7.1.167
   ATP + heptosyl-phospho-heptosyl-heptosyl-kdo2-lipidA -> ADP + proton + phospho-heptosyl-phospho-heptosyl-heptosyl-kdo2-lipidA  (cytosol)
   Genes: ERR2221339.contigs.RAST.CDS.1880
   MetaNetX MNXR69228

12. 3-deoxy-D-manno-octulosonic acid transferase III (LPS core biosynthesis) (MOAT3C), EC 2.4.99.12
   CMP-3-deoxy-D-manno-octulosonate + phospho-heptosyl-phospho-heptosyl-heptosyl-kdo2-lipidA -> CMP + proton + kdo-phospho-heptosyl-phospho-heptosyl-heptosyl-kdo2-lipidA  (cytosol)
   MetaNetX MNXR69478

13. rhamnosyltransferase I (LPS core biosynthesis) (RHAT1), EC 2.4.1.-
   dTDP-L-rhamnose + kdo-phospho-heptosyl-phospho-heptosyl-heptosyl-kdo2-lipidA -> dTDP + proton + inner core oligosaccharide lipid A (E coli)  (cytosol)
   MetaNetX MNXR94267

14. glucosyltransferase I (LPS core synthesis) (GLCTR1), EC 2.4.1.-
   inner core oligosaccharide lipid A (E coli) + UDPglucose -> glucosyl-inner core oligosaccharide lipid A + proton + UDP  (cytosol)
   Genes: ERR2221339.contigs.RAST.CDS.1889
   MetaNetX MNXR94192

15. galactosyltransferase I (LPS core synthesis) (GALT1), EC 2.4.1.-
   glucosyl-inner core oligosaccharide lipid A + UDPglucose -> galactosyl-glucosyl-inner core oligosaccharide lipid A + proton + UDP  (cytosol)
   Genes: ERR2221339.contigs.RAST.CDS.1883
   MetaNetX MNXR69104

16. glucosyltransferase II (LPS core synthesis) (GLCTR2), EC 2.4.1.-
   galactosyl-glucosyl-inner core oligosaccharide lipid A + UDPglucose -> glucosyl-galactosyl-glucosyl-inner core oligosaccharide lipid A + proton + UDP  (cytosol)
   MetaNetX MNXR69158

17. glucosyltransferase III (LPS core synthesis) (GLCTR3), EC 2.4.1.-
   glucosyl-galactosyl-glucosyl-inner core oligosaccharide lipid A + UDPglucose -> glucosyl-glucosyl-galactosyl-glucosyl-inner core oligosaccharide lipid A + proton + UDP  (cytosol)
   MetaNetX MNXR69159

18. heptosyltransferase IV (LPS core synthesis) (HEPT4), EC 2.4.1.56
   ADP-L-glycero-D-manno-heptose + glucosyl-glucosyl-galactosyl-glucosyl-inner core oligosaccharide lipid A -> ADP + core oligosaccharide lipid A + proton  (cytosol)
   MetaNetX MNXR83109

19. 3-deoxy-D-manno-octulosonic acid transferase (MOAT), EC 2.4.99.12
   CMP-3-deoxy-D-manno-octulosonate + 2,3,23-Tetrakis(beta-hydroxymyristoyl)-D-glucosaminyl-1,6-beta-D-glucosamine 1,4-bisphosphate -> CMP + proton + KDO-lipid IV(A)  (cytosol)
   MetaNetX MNXR3619

20. sedoheptulose 7-phosphate isomerase (reversible) (S7PIr), EC 5.3.1.-
   Sedoheptulose 7-phosphate <-> D-Glycero-D-manno-heptose 7-phosphate  (cytosol)
   MetaNetX MNXR19002

21. D-glycero-D-manno-heptose 7-phosphate kinase (GMHEPK), EC 2.7.1.167, 2.7.7.70
   ATP + D-Glycero-D-manno-heptose 7-phosphate -> ADP + D-Glycero-D-manno-heptose 1,7-bisphosphate + proton  (cytosol)
   MetaNetX MNXR58824

22. D-glycero-D-manno-heptose 1,7-bisphosphate phosphatase (GMHEPPA), EC 3.1.3.82, 3.1.3.83
   D-Glycero-D-manno-heptose 1,7-bisphosphate + Water -> D-Glycero-D-manno-heptose 1-phosphate + hydrogenphosphate  (cytosol)
   Genes: ERR2221339.contigs.RAST.CDS.4263
   MetaNetX MNXR2786

23. D-glycero-D-manno-hepose 1-phosphate adenyltransferase (GMHEPAT), EC 2.7.1.167, 2.7.7.70
   ATP + D-Glycero-D-manno-heptose 1-phosphate + proton -> ADP-D-glycero-D-manno-heptose + Diphosphate  (cytosol)
   MetaNetX MNXR74523

24. ADP-D-glycero-D-manno-heptose epimerase (AGMHE), EC 5.1.3.20
   ADP-D-glycero-D-manno-heptose -> ADP-L-glycero-D-manno-heptose  (cytosol)
   Genes: ERR2221339.contigs.RAST.CDS.1884
   MetaNetX MNXR74422

25. dTDP-4-dehydrorhamnose reductase, reversible (TDPDRRr), EC 1.1.1.133
   dTDP-4-dehydro-6-deoxy-L-mannose(2-) + proton + Nicotinamide adenine dinucleotide phosphate - reduced <-> dTDP-L-rhamnose + Nicotinamide adenine dinucleotide phosphate  (cytosol)
   MetaNetX MNXR69950

26. UDP-3-O-acetylglucosamine deacetylase (UHGADA), EC 3.5.1.108
   Water + UDP-3-O-(3-hydroxytetradecanoyl)-N-acetylglucosamine -> Acetate + UDP-3-O-(3-hydroxytetradecanoyl)-D-glucosamine  (cytosol)
   Genes: ERR2221339.contigs.RAST.CDS.4165
   MetaNetX MNXR56025

27. UDP-3-O-(3-hydroxymyristoyl)glucosamine acyltransferase (U23GAAT), EC 2.3.1.191
   (R)-3-Hydroxytetradecanoyl-[acyl-carrier protein] + UDP-3-O-(3-hydroxytetradecanoyl)-D-glucosamine -> acyl carrier protein + proton + UDP-2,3-bis(3-hydroxytetradecanoyl)glucosamine  (cytosol)
   Genes: ERR2221339.contigs.RAST.CDS.4242
   MetaNetX MNXR38093

28. Lipid A disaccaride synthase (LPADSS), EC 2.4.1.182
   2,3-Bis(3-hydroxytetradecanoyl)-beta-D-glucosaminyl 1-phosphate + UDP-2,3-bis(3-hydroxytetradecanoyl)glucosamine -> proton + Lipid A Disaccharide + UDP  (cytosol)
   Genes: ERR2221339.contigs.RAST.CDS.4245
   MetaNetX MNXR55674

29. Tetraacyldisaccharide 4kinase (TDSK), EC 2.7.1.130
   ATP + Lipid A Disaccharide -> ADP + proton + 2,3,23-Tetrakis(beta-hydroxymyristoyl)-D-glucosaminyl-1,6-beta-D-glucosamine 1,4-bisphosphate  (cytosol)
   Genes: ERR2221339.contigs.RAST.CDS.3609
   MetaNetX MNXR5010

30. UDP-sugar hydrolase (USHD), EC 3.6.1.45
   Water + UDP-2,3-bis(3-hydroxytetradecanoyl)glucosamine -> 2 proton + 2,3-Bis(3-hydroxytetradecanoyl)-beta-D-glucosaminyl 1-phosphate + UMP  (cytosol)
   Genes: ERR2221339.contigs.RAST.CDS.2670
   MetaNetX MNXR5314

Genes: ERR2221339.contigs.RAST.CDS.1884, ERR2221339.contigs.RAST.CDS.4715, ERR2221339.contigs.RAST.CDS.3434, ERR2221339.contigs.RAST.CDS.3140, ERR2221339.contigs.RAST.CDS.1883, ERR2221339.contigs.RAST.CDS.1889, ERR2221339.contigs.RAST.CDS.4263, ERR2221339.contigs.RAST.CDS.1888, ERR2221339.contigs.RAST.CDS.1880, ERR2221339.contigs.RAST.CDS.1886, ERR2221339.contigs.RAST.CDS.1885, ERR2221339.contigs.RAST.CDS.1890, ERR2221339.contigs.RAST.CDS.3612, ERR2221339.contigs.RAST.CDS.2309, ERR2221339.contigs.RAST.CDS.4566, ERR2221339.contigs.RAST.CDS.4245, ERR2221339.contigs.RAST.CDS.3609, ERR2221339.contigs.RAST.CDS.4242, ERR2221339.contigs.RAST.CDS.4165, ERR2221339.contigs.RAST.CDS.2670